1-deoxy-D-xylulose 5-phosphate biosynthesis in Oscillibacter hominis

Class: Metabolic intermediate biosynthesis. Proteins placed by automatic annotation (unreviewed entries).

Sub-pathway: 1-deoxy-D-xylulose 5-phosphate from D-glyceraldehyde 3-phosphate and pyruvate
Step 1 of 1: 1-deoxy-D-xylulose-5-phosphate synthase (EC 2.2.1.7). Genes: dxs (H8790_05945, A0A7G9B7L0)
  D-glyceraldehyde 3-phosphate + pyruvate + H(+) = 1-deoxy-D-xylulose 5-phosphate + CO2 [RHEA:12605]
